Creatine biosynthesis in Phytophthora cactorum

Class: Amine and polyamine biosynthesis. Proteins placed by automatic annotation (unreviewed entries).

Other members. Genes: PC110_g6529 (A0A329SKJ5)
